# Pyrimidine metabolism - Treponema rectale
KEGG pathway trc00240
Organism: Treponema rectale (Prokaryotes > Bacteria > Spirochaetota > Treponema)
Projected from a reference pathway through KEGG orthologs, so not all of it need apply to this organism.
Class: Metabolism > Nucleotide metabolism

[De novo pyrimidine biosynthesis, glutamine (+ PRPP) => UMP (module M00051, complete in this genome)]
Step 1: L-Glutamine => Carbamoyl phosphate. 2 ATP + L-Glutamine + HCO3- + H2O <=> 2 ADP + Orthophosphate + L-Glutamate + Carbamoyl phosphate (R00575, EC 6.3.5.5). Catalysed by carbamoyl-phosphate synthase large subunit: DYE49_03915, DYE49_09565; carbamoyl-phosphate synthase small subunit: DYE49_03910, DYE49_09570.
Step 2: Carbamoyl phosphate => N-Carbamoyl-L-aspartate. Carbamoyl phosphate + L-Aspartate <=> Orthophosphate + N-Carbamoyl-L-aspartate (R01397, EC 2.1.3.2). Catalysed by aspartate carbamoyltransferase catalytic subunit: DYE49_03900, pyrB (DYE49_11545); aspartate carbamoyltransferase regulatory subunit: DYE49_11540.
Step 3: N-Carbamoyl-L-aspartate <=> (S)-Dihydroorotate. (S)-Dihydroorotate + H2O <=> N-Carbamoyl-L-aspartate (R01993, EC 3.5.2.3). Catalysed by dihydroorotase: DYE49_03905, DYE49_11535.
Step 4: (S)-Dihydroorotate <=> Orotate. (S)-Dihydroorotate + NAD+ <=> Orotate + H+ + NADH (R01869, EC 1.3.1.14). Catalysed by dihydroorotate dehydrogenase electron transfer subunit: DYE49_11335, DYE49_03920; dihydroorotate dehydrogenase (NAD+) catalytic subunit: DYE49_03925.
Step 5: Orotate + 5-Phospho-alpha-D-ribose 1-diphosphate <=> Orotidine 5'-phosphate. Orotidine 5'-phosphate + Diphosphate <=> Orotate + 5-Phospho-alpha-D-ribose 1-diphosphate (R01870, EC 2.4.2.10). Catalysed by orotate phosphoribosyltransferase: DYE49_03935.
Step 6: Orotidine 5'-phosphate => UMP. Orotidine 5'-phosphate <=> UMP + CO2 (R00965, EC 4.1.1.23). Catalysed by orotidine-5'-phosphate decarboxylase: DYE49_03930, pyrF (DYE49_11325).

[Pyrimidine ribonucleotide biosynthesis, UMP => UDP/UTP,CDP/CTP (module M00052, partly present)]
Step 1: UMP <=> UDP. ATP + UMP <=> ADP + UDP (R00158, EC 2.7.4.22). Catalysed by uridylate kinase: DYE49_01830.
Step 2: UDP <=> UTP. Reaction R00156. No gene is listed for this step.
Step 3: UTP => CTP. ATP + UTP + Ammonia <=> ADP + Orthophosphate + CTP (R00571, EC 6.3.4.2). Catalysed by CTP synthase: DYE49_09925. Alternatively: ATP + UTP + L-Glutamine + H2O <=> ADP + Orthophosphate + CTP + L-Glutamate (R00573, EC 6.3.4.2). Catalysed by CTP synthase: DYE49_09925.
Step 4: CTP <=> CDP. Reaction R00570. No gene is listed for this step.

[Pyrimidine deoxyribonucleotide biosynthesis, UDP => dTTP (module M00938, partly present)]
Step 1: UDP => dUDP. Reaction R02018. No gene is listed for this step.
Step 2: dUDP <=> dUTP. Reaction R02331. No gene is listed for this step.
Step 3: dUTP => dUMP. dUTP + H2O <=> dUMP + Diphosphate (R02100, EC 3.6.1.23). Catalysed by dUTP diphosphatase: DYE49_04080, DYE49_08190.
Step 4: dUMP => dTMP. 5,10-Methylenetetrahydrofolate + dUMP + NADPH + H+ <=> Tetrahydrofolate + dTMP + NADP+ (R06613, EC 2.1.1.148). Catalysed by thymidylate synthase (FAD): thyX (DYE49_08275).
Step 5: dTMP => dTDP. ATP + dTMP <=> ADP + dTDP (R02094, EC 2.7.4.9). Catalysed by dTMP kinase: tmk (DYE49_07720).
Step 6: dTDP <=> dTTP. Reaction R02093. No gene is listed for this step.

[Further reactions]
  Uracil => UMP. UMP + Diphosphate <=> Uracil + 5-Phospho-alpha-D-ribose 1-diphosphate (R00966, EC 2.4.2.9). Catalysed by uracil phosphoribosyltransferase: DYE49_06430.
  UMP => Uridine. UMP + H2O <=> Uridine + Orthophosphate (R00963, EC 3.1.3.5). Catalysed by 5'/3'-nucleotidase: surE (DYE49_04910).
  Uridine => UMP. ATP + Uridine <=> ADP + UMP (R00964, EC 2.7.1.48). Catalysed by uridine kinase: DYE49_02180, DYE49_08945.
  Uridine => UMP. UTP + Uridine <=> UDP + UMP (R00967). Catalysed by uridine kinase: DYE49_02180, DYE49_08945.
  Uridine => UMP. GTP + Uridine <=> GDP + UMP (R00968, EC 2.7.1.48). Catalysed by uridine kinase: DYE49_02180, DYE49_08945.
  Uridine => UMP. ITP + Uridine <=> IDP + UMP (R00970). Catalysed by uridine kinase: DYE49_02180, DYE49_08945.
  Uridine => UMP. dGTP + Uridine <=> dGDP + UMP (R01880). Catalysed by uridine kinase: DYE49_02180, DYE49_08945.
  Uridine => UMP. dTTP + Uridine <=> dTDP + UMP (R02097). Catalysed by uridine kinase: DYE49_02180, DYE49_08945.
  Uridine => UMP. dCTP + Uridine <=> dCDP + UMP (R02327). Catalysed by uridine kinase: DYE49_02180, DYE49_08945.
  Uridine => UMP. dUTP + Uridine <=> dUDP + UMP (R02332). Catalysed by uridine kinase: DYE49_02180, DYE49_08945.
  dUMP => dUDP. ATP + dUMP <=> ADP + dUDP (R02098, EC 2.7.4.9). Catalysed by dTMP kinase: tmk.
  dUMP => Deoxyuridine. dUMP + H2O <=> Deoxyuridine + Orthophosphate (R02102, EC 3.1.3.5). Catalysed by 5'/3'-nucleotidase: surE.
  dTMP => Thymidine. dTMP + H2O <=> Thymidine + Orthophosphate (R01569, EC 3.1.3.5). Catalysed by 5'/3'-nucleotidase: surE.
  dTTP => dTMP. dTTP + H2O <=> dTMP + Diphosphate (R11323, EC 3.6.1.-). Catalysed by nucleoside triphosphate pyrophosphatase: maf (DYE49_05625).
  UTP => UMP. UTP + H2O <=> UMP + Diphosphate (R00662, EC 3.6.1.-). Catalysed by nucleoside triphosphate pyrophosphatase: maf.
  UTP => dUTP. UTP + Formate <=> dUTP + CO2 + H2O (R11635, EC 1.1.98.6). Catalysed by ribonucleoside-triphosphate reductase (formate): DYE49_01600, DYE49_12095.
  CTP => CMP. CTP + H2O <=> CMP + Diphosphate (R00515, EC 3.6.1.-). Catalysed by nucleoside triphosphate pyrophosphatase: maf.
  Cytidine => CMP. ATP + Cytidine <=> ADP + CMP (R00513, EC 2.7.1.48). Catalysed by uridine kinase: DYE49_02180, DYE49_08945.
  CMP => Cytidine. CMP + H2O <=> Cytidine + Orthophosphate (R00511, EC 3.1.3.5). Catalysed by 5'/3'-nucleotidase: surE.
  Cytidine => CMP. UTP + Cytidine <=> UDP + CMP (R00516). Catalysed by uridine kinase: DYE49_02180, DYE49_08945.
  CMP <=> CDP. ATP + CMP <=> ADP + CDP (R00512, EC 2.7.4.25). Catalysed by CMP/dCMP kinase: DYE49_03635, DYE49_06140.
  dCMP => dUMP. dCMP + H2O <=> dUMP + Ammonia (R01663, EC 3.5.4.12). Catalysed by dCMP deaminase: DYE49_05670.
  dCMP => Deoxycytidine. dCMP + H2O <=> Deoxycytidine + Orthophosphate (R01664, EC 3.1.3.5). Catalysed by 5'/3'-nucleotidase: surE.
  dCMP <=> dCDP. ATP + dCMP <=> ADP + dCDP (R01665, EC 2.7.4.25). Catalysed by CMP/dCMP kinase: DYE49_03635, DYE49_06140.
  Cytidine => CMP. GTP + Cytidine <=> GDP + CMP (R00517, EC 2.7.1.48). Catalysed by uridine kinase: DYE49_02180, DYE49_08945.
  Cytidine => CMP. dATP + Cytidine <=> dADP + CMP (R01548). Catalysed by uridine kinase: DYE49_02180, DYE49_08945.
  Cytidine => CMP. dGTP + Cytidine <=> dGDP + CMP (R02091). Catalysed by uridine kinase: DYE49_02180, DYE49_08945.
  Cytidine => CMP. dCTP + Cytidine <=> dCDP + CMP (R02371). Catalysed by uridine kinase: DYE49_02180, DYE49_08945.
  Cytidine => CMP. dUTP + Cytidine <=> dUDP + CMP (R02372). Catalysed by uridine kinase: DYE49_02180, DYE49_08945.
  CTP => dCTP. CTP + Formate <=> dCTP + CO2 + H2O (R11636, EC 1.1.98.6). Catalysed by ribonucleoside-triphosphate reductase (formate): DYE49_01600, DYE49_12095.
  3'-UMP => Uridine. 3'-UMP + H2O <=> Uridine + Orthophosphate (R01877, EC 3.1.3.6). Catalysed by 5'/3'-nucleotidase: surE.
  3'-CMP => Cytidine. 3'-CMP + H2O <=> Cytidine + Orthophosphate (R02370, EC 3.1.3.6). Catalysed by 5'/3'-nucleotidase: surE.

[Modules complete in this genome]
  De novo pyrimidine biosynthesis, glutamine (+ PRPP) => UMP (M00051)
